Lanosterol biosynthesis in Batrachochytrium dendrobatidis JAM81

Class: Terpene metabolism. Proteins placed by automatic annotation (unreviewed entries).

Sub-pathway: lanosterol from farnesyl diphosphate
Step 2 of 3: squalene monooxygenase (EC 1.14.14.17). Genes: BATDEDRAFT_15336 (F4NTD6)
  squalene + reduced [NADPH--hemoprotein reductase] + O2 = (S)-2,3-epoxysqualene + oxidized [NADPH--hemoprotein reductase] + H2O + H(+) [RHEA:25282]
